One subsystem of EMBL GEMs Flagellimonas eckloniae DOKDO 007, a genome-scale metabolic model of Flagellimonas eckloniae DOKDO 007: 20 reactions and 23 genes.
The model file names no subsystems; reactions are grouped by the subsystem or pathway that their identifiers have in BiGG, VMH, KEGG or MetaCyc, so a group may be only a fragment of its pathway.

1. 3-deoxy-D-arabino-heptulosonate 7-phosphate synthetase, EC 2.5.1.54
   D-Erythrose 4-phosphate + H2O + Phosphoenolpyruvate → 2-Dehydro-3-deoxy-D-arabino-heptonate 7-phosphate + Phosphate  (cytosol)
   Genes: WP_055394086.1

2. 3-dehydroquinate synthase, EC 4.2.3.4
   2-Dehydro-3-deoxy-D-arabino-heptonate 7-phosphate → 3-Dehydroquinate + Phosphate  (cytosol)
   Genes: WP_055392734.1 or WP_055393177.1 or WP_055393398.1

3. 3-dehydroquinate dehydratase, irreversible, EC 4.2.1.10
   3-Dehydroquinate → 3-Dehydroshikimate + H2O  (cytosol)
   Genes: WP_055393241.1

4. Shikimate dehydrogenase, EC 1.1.1.282
   3-Dehydroshikimate + H+ + NADPH ⇌ NADP+ + Shikimate  (cytosol)
   Genes: WP_055392068.1

5. Shikimate kinase, EC 2.7.1.71
   ATP + Shikimate → ADP + H+ + Shikimate 5-phosphate  (cytosol)
   Genes: WP_055393398.1

6. 3-phosphoshikimate 1-carboxyvinyltransferase, EC 2.5.1.19
   Phosphoenolpyruvate + Shikimate 5-phosphate ⇌ 5-O-(1-Carboxyvinyl)-3-phosphoshikimate + Phosphate  (cytosol)
   Genes: WP_055394067.1

7. Chorismate synthase, EC 4.2.3.5
   5-O-(1-Carboxyvinyl)-3-phosphoshikimate → Chorismate + Phosphate  (cytosol)
   Genes: WP_055392584.1

8. Anthranilate synthase, EC 4.1.3.27
   Chorismate + L-Glutamine → Anthranilate + L-Glutamate + H+ + Pyruvate  (cytosol)
   Genes: WP_055393674.1 or WP_055393680.1 or (WP_055393674.1 and WP_055393676.1)

9. Anthranilate phosphoribosyltransferase, EC 2.4.2.18
   Anthranilate + 5-Phospho-alpha-D-ribose 1-diphosphate → Diphosphate + N-(5-Phospho-D-ribosyl)anthranilate  (cytosol)
   Genes: WP_055393674.1 or WP_055393680.1

10. Phosphoribosylanthranilate isomerase (irreversible), EC 5.3.1.24
   N-(5-Phospho-D-ribosyl)anthranilate → 1-(2-Carboxyphenylamino)-1-deoxy-D-ribulose 5-phosphate  (cytosol)
   Genes: WP_055393685.1

11. Indole-3-glycerol-phosphate synthase, EC 4.1.1.48
   1-(2-Carboxyphenylamino)-1-deoxy-D-ribulose 5-phosphate + H+ → C'-(3-Indolyl)-glycerol 3-phosphate + CO2 + H2O  (cytosol)
   Genes: WP_055393682.1 or WP_055393685.1

12. Tryptophan synthase (indoleglycerol phosphate), EC 4.2.1.20
   C'-(3-Indolyl)-glycerol 3-phosphate + L-Serine → Glyceraldehyde 3-phosphate + H2O + L-Tryptophan  (cytosol)
   Genes: WP_055393689.1

13. Tryptophan synthase (indoleglycerol phosphate), EC 4.2.1.20
   C'-(3-Indolyl)-glycerol 3-phosphate → Glyceraldehyde 3-phosphate + Indole  (cytosol)
   Genes: WP_055393689.1

14. Tryptophan synthase (indole), EC 4.2.1.20
   Indole + L-Serine → H2O + L-Tryptophan  (cytosol)
   Genes: WP_055393687.1

15. Phenylalanine transaminase, EC 2.6.1.9
   2-Oxoglutarate + L-Phenylalanine ⇌ L-Glutamate + Phenylpyruvate  (cytosol)
   Genes: WP_055393846.1 or WP_055393965.1 or WP_055394090.1 or WP_055394463.1 or WP_055395568.1 or WP_055396267.1

16. Tyrosine transaminase, EC 2.6.1.1, 2.6.1.5, 2.6.1.57
   2-Oxoglutarate + L-Tyrosine ⇌ 3-(4-Hydroxyphenyl)pyruvate + L-Glutamate  (cytosol)
   Genes: WP_055393846.1 or WP_055393965.1 or WP_055394090.1 or WP_055394463.1 or WP_055395568.1 or WP_055396267.1

17. Chorismate mutase, EC 5.4.99.5
   Chorismate → Prephenate  (cytosol)
   Genes: WP_055394086.1 or WP_055394092.1

18. Prephenate dehydrogenase, EC 1.3.1.12
   NAD+ + Prephenate → 3-(4-Hydroxyphenyl)pyruvate + CO2 + NADH  (cytosol)
   Genes: WP_055394088.1

19. Prephenate dehydratase, EC 4.2.1.91
   H+ + Prephenate → CO2 + H2O + Phenylpyruvate  (cytosol)
   Genes: WP_055394092.1

20. Indolepyruvate ferredoxin oxidoreductase
   CoA + Indolepyruvate + Ferredoxin (oxidized form 4:2) ⇌ CO2 + H+ + Ferredoxin (reduced form 4:2) + S-2-(indol-3-yl)acetyl-CoA  (cytosol)

Genes: WP_055393674.1, WP_055393680.1, WP_055393676.1, WP_055394086.1, WP_055394092.1, WP_055392584.1, WP_055392734.1, WP_055393177.1, WP_055393398.1, WP_055393241.1, WP_055393682.1, WP_055393685.1, WP_055393846.1, WP_055393965.1, WP_055394090.1, WP_055394463.1, WP_055395568.1, WP_055396267.1, WP_055394088.1, WP_055394067.1, WP_055392068.1, WP_055393689.1, WP_055393687.1

Subsystem: Tyrosine, Tryptophan, and Phenylalanine Metabolism